Organism: Solanum pennellii
Source: SpennelliiCyc enzyme list, placed on PMN pathways by enzyme name (computationally predicted pathway/genome database)

Reaction steps:
1. 4-aminobutanoate + 2-oxoglutarate => succinate semialdehyde + L-glutamate (EC 2.6.1.19)
   enzyme: 4-aminobutyrate aminotransferase, encoded by Sopen07g022870, Sopen08g005600, Sopen12g002390, Sopen12g002410
2. succinate semialdehyde + H2O + NAD+ => succinate + NADH + 2 H+ (EC 1.2.1.24)
   enzyme: succinate semialdehyde dehydrogenase (NAD+), encoded by Sopen09g012390, Sopen09g033640

Genes (6): Sopen07g022870, Sopen08g005600, Sopen12g002390, Sopen12g002410, Sopen09g012390, Sopen09g033640

This is the pathway 4-aminobutanoate degradation I

Identifier: PWY-6535
Synonyms: γ-amino-butyrate shunt; GABA degradation; 4-aminobutyrate degradation I; 4-aminobutanoic acid degradation I
Pathway class: 4-Aminobutanoate Degradation
Part of: GABA shunt II
Linked pathways: 4-aminobutanoate -> putrescine degradation I -> putrescine degradation II; succinate -> TCA cycle I (prokaryotic)
Evidence in the reference record: experimental

Summary (from the reference record of this pathway):
General Background 4-aminobutanoate (GABA) is the major inhibitory neurotransmitter in the mammalian brain. Recent findings suggest that GABA has a role as a signal molecule in plants as well [PMID 15003233]. In animals and plants GABA is produced by the cytosolic enzyme glutamate decarboxylase. The most common path for GABA degradation involves transamination to succinate semialdehyde, followed by oxidation to succinate. Diiferent variants of both enzymes are known. The amino-group acceptor for the transamination can be either 2-oxoglutarate (e.g. in mammalian brain [PMID 13044808]) or pyruvate (e.g. in the plant Arabidopsis thaliana ler ). Different variants of the second enzyme, succinate semialdehyde dehydrogenase, were shown to possess different cofactor requirement, for either NAD+, NADP+, or NAD(P)+. The action of glutamate decarboxylase, γ-aminobutyrate aminotransferase and succinate semialdehyde dehydrogenase, combined, defines a short pathway known as the "GABA shunt", since it can channel glutamate into the TCA cycle I (prokaryotic), bypassing two steps of that cycle. While there is no evidence for a special role for GABA in bacteria, the capabillity to degrade it exists in many strains. GABA is present in the environment as a product of plant and animal tissue decay, and many bacteria can synthesize GABA as an intermediate in the degradation of putrescine (see putrescine degradation). The first indication for a bacterial pathway for GABA degradation was found in Pseudomonas fluorescens [PMID 13654294, 13654295]. While some organisms, like Pseudomonas fluorescens, can grow on GABA as the sole carbon and nitrogen source, others, such as Bacillus subtilis, can grow on it only as a nitrogen source [PMID 8951816, 12123465]. About This Pathway This variant of the pathway includes a 2-oxoglutarate-dependent 4-aminobutyrate transaminase and an NAD+-dependent dehydrogenase. This combination of enzymes has been documented in bacteria and animals and in some plants. The transaminase found in animals and bacteria utilizes 2-oxoglutarate (e.g. in mammalian brain [PMID 13044808]). While this form of enzyme appears to be a minor form in plants, studies of ripening tomatoes have shown that in this plant 2-oxoglutarate-dependent activity is significantly higher (4200 times) than pyruvate-dependent activity [PMID 18713763]. Regarding the hydrogenase, NAD-specific variant have been studied from many bacteria, fungi, plants and animals [PMID 6995433, 18713763, 3190233].
